2-deoxy-D-ribose 1-phosphate degradation in Streptococcus minor

Class: Carbohydrate degradation. Proteins placed by automatic annotation (unreviewed entries).

Sub-pathway: D-glyceraldehyde 3-phosphate and acetaldehyde from 2-deoxy-alpha-D-ribose 1-phosphate
Step 2 of 2: deoxyribose-phosphate aldolase (EC 4.1.2.4). Genes: deoC (EII38_01510, A0A3P1VG82)
  2-deoxy-D-ribose 5-phosphate = D-glyceraldehyde 3-phosphate + acetaldehyde [RHEA:12821]
